# Lipid metabolism > fatty acid metabolism > fatty acid desaturation > methyl-end desaturation > delta-12/delta-15 fatty acid desaturase (FAD2/3/6-8)

Organism: Lotus japonicus
Source: MapMan bin assignment (MapMan store resource 543)

Genes assigned to this bin (7):
lotjagi1g1v0119600, lotjagi1g1v0726200, lotjagi3g1v0193900, lotjagi4g1v0287300, lotjagi5g1v0343700, lotjagi6g1v0123500, lotjagi6g1v0204100

Identifier: 5.1.7.3.1
Parent bin: Lipid metabolism > fatty acid metabolism > fatty acid desaturation > methyl-end desaturation
